Organism: Utricularia gibba
Source: MapMan bin assignment (PLAZA 5.0)

Genes assigned to this bin (1):
- unitig_699.g19952

MapMan bin: Protein biosynthesis > ribosome biogenesis > small ribosomal subunit (SSU) > SSU proteome > component RPSa
Identifier: 17.1.3.1.1
Parent bin: Protein biosynthesis > ribosome biogenesis > small ribosomal subunit (SSU) > SSU proteome
